Organism: Tepidimonas thermarum. Proteins placed by automatic annotation (unreviewed entries).

Member: dTDP-4-dehydrorhamnose 3,5-epimerase (EC 5.1.3.13). Genes: rfbC (Tther_02021, A0A554WYA0)
  dTDP-4-dehydro-6-deoxy-alpha-D-glucose = dTDP-4-dehydro-beta-L-rhamnose [RHEA:16969]
Member: dTDP-4-dehydrorhamnose reductase (EC 1.1.1.133). Genes: rfbD (Tther_02017, A0A554WY89)
  dTDP-beta-L-rhamnose + NADP(+) = dTDP-4-dehydro-beta-L-rhamnose + NADPH + H(+) [RHEA:21796]

Pathway: dTDP-L-rhamnose biosynthesis (carbohydrate biosynthesis) in Tepidimonas thermarum.
